Streptomycin biosynthesis - Jonesia denitrificans
KEGG pathway jde00521
Organism: Jonesia denitrificans (Prokaryotes > Bacteria > Actinomycetota > Jonesia)
Genes are placed on KEGG's reference pathway by orthology. The organism may not use every step.
Class: Metabolism > Biosynthesis of other secondary metabolites

Reactions:
  dTDP-glucose => dTDP-4-oxo-6-deoxy-D-glucose. dTDP-glucose <=> dTDP-4-oxo-6-deoxy-D-glucose + H2O (R06513, EC 4.2.1.46). Catalysed by dTDP-glucose 4,6-dehydratase: Jden_1863.
  D-Glucose 1-phosphate <=> D-Glucose 6-phosphate (R08639, EC 5.4.2.2). Catalysed by phosphoglucomutase: Jden_0258.
  D-Glucose 6-phosphate <=> 1D-myo-Inositol 3-phosphate (R07324, EC 5.5.1.4). Catalysed by myo-inositol-1-phosphate synthase: Jden_2528.
  1D-myo-Inositol 3-phosphate => myo-Inositol. 1D-myo-Inositol 3-phosphate + H2O <=> myo-Inositol + Orthophosphate (R01187, EC 3.1.3.25). Catalysed by myo-inositol-1(or 4)-monophosphatase: Jden_1412.
  D-Glucose => D-Glucose 6-phosphate. ATP + D-Glucose <=> ADP + D-Glucose 6-phosphate (R00299, EC 2.7.1.2). Catalysed by glucokinase: Jden_0238, Jden_1441.
